GDP-alpha-D-mannose biosynthesis in Plasmopara halstedii

Class: Nucleotide-sugar biosynthesis. Proteins placed by automatic annotation (unreviewed entries).

Sub-pathway: alpha-D-mannose 1-phosphate from D-fructose 6-phosphate
Step 1 of 2: mannose-6-phosphate isomerase (EC 5.3.1.8). Genes: A0A0P1ABC8
  D-mannose 6-phosphate = D-fructose 6-phosphate [RHEA:12356]
Step 2 of 2: phosphomannomutase (EC 5.4.2.8). Genes: A0A0P1B798
  alpha-D-mannose 1-phosphate = D-mannose 6-phosphate [RHEA:11140]

Not placed at a step:
Other members. Genes: A0A0P1ABK0
